Organism: Secale cereale
Source: MapMan bin assignment (PLAZA 5.0)

Protein kinase component (7):
GWHGASIY000800, GWHGASIY001573, GWHGASIY002104, GWHGASIY004294, GWHGASIY013733, GWHGASIY018394, GWHGASIY024468

NDR-activator component (5):
GWHGASIY031705, GWHGASIY023274, GWHGASIY001681, GWHGASIY023275, GWHGASIY023521

Protein kinase component (1):
GWHGASIY028380

Scaffold component (6):
GWHGASIY011724, GWHGASIY016433, GWHGASIY007563, GWHGASIY006966, GWHGASIY016588, GWHGASIY007095

Scaffold component (3):
GWHGASIY017443, GWHGASIY017445, GWHGASIY017457

MapMan bin: Multi-process regulation > RAM (Regulation of Ace2 and Morphogenesis) signalling
Identifier: 27.12
Parent bin: Multi-process regulation
Child terms with annotated genes: Multi-process regulation > RAM (Regulation of Ace2 and Morphogenesis) signalling > protein kinase component (NDR) (7); Multi-process regulation > RAM (Regulation of Ace2 and Morphogenesis) signalling > NDR-activator component (MOB1/2) (5); Multi-process regulation > RAM (Regulation of Ace2 and Morphogenesis) signalling > protein kinase component (SIK1) (1); Multi-process regulation > RAM (Regulation of Ace2 and Morphogenesis) signalling > scaffold component (MO25) (6); Multi-process regulation > RAM (Regulation of Ace2 and Morphogenesis) signalling > scaffold component (FRY) (3)
